# Photosynthesis - antenna proteins - Elaeis guineensis (African oil palm)
KEGG pathway egu00196
Organism: Elaeis guineensis (African oil palm) (Eukaryotes > Plants > Monocots > Palm family)
The steps and any description are KEGG's general ones. This genome's genes are matched to them by orthology.
Class: Metabolism > Energy metabolism

Genes:
- 105033408: chlorophyll a-b binding protein 6, chloroplastic [K08907]
- 105032432: chlorophyll a-b binding protein 7, chloroplastic [K08908]
- 105042121: chlorophyll a-b binding protein, chloroplastic [K08908]
- 105053065: LOW QUALITY PROTEIN: photosystem I chlorophyll a/b-binding protein 6, chloroplastic [K08908]
- 105039517: chlorophyll a-b binding protein 8, chloroplastic [K08909]
- 105056620: chlorophyll a-b binding protein 4, chloroplastic [K08910]
- 105058558: LOW QUALITY PROTEIN: chlorophyll a-b binding protein 4, chloroplastic [K08910]
- 105058244: photosystem I chlorophyll a/b-binding protein 5, chloroplastic [K08911]
- 105032174: chlorophyll a-b binding protein, chloroplastic [K08912]
- 105041013: chlorophyll a-b binding protein 40, chloroplastic [K08912]
- 105047188: chlorophyll a-b binding protein 21, chloroplastic [K08912]
- 105048687: chlorophyll a-b binding protein 1B, chloroplastic [K08912]
- 105035084: chlorophyll a-b binding protein 5, chloroplastic [K08913]
- 105032321: chlorophyll a-b binding protein 13, chloroplastic [K08914]
- 105046981: LOW QUALITY PROTEIN: chlorophyll a-b binding protein CP29.2, chloroplastic [K08915]
- 105036918: chlorophyll a-b binding protein CP26, chloroplastic [K08916]
- 105051572: chlorophyll a-b binding protein CP26, chloroplastic [K08916]
- 140858645: chlorophyll a-b binding protein CP26, chloroplastic-like [K08916]
- 105032994: chlorophyll a-b binding protein CP24 10A, chloroplastic-like [K08917]
- 105058393: chlorophyll a-b binding protein CP24 10A, chloroplastic [K08917]
- 105050459: chlorophyll a-b binding protein 7, chloroplastic isoform X2 [K14172]
